Heme synthesis in Kluyvera cryocrescens NBRC 102467
Subsystem of AGORA2 Kluyvera cryocrescens NBRC 102467, a genome-scale metabolic model of Kluyvera cryocrescens NBRC 102467, version 2.01. It holds 9 reactions and 8 genes.
Reactions are grouped by the subsystem they have in other AGORA2 strains.

1. Ferrochelatase, Cytosol
   Fe2+ + Protoporphyrin -> 2 H+ + Protoheme  (cytoplasm)
   Genes: hemH

2. Heme O synthase, EC 2.5.1.-
   Farnesyl diphosphate + H2O + Protoheme -> Heme O + Diphosphate  (cytoplasm)
   Genes: cyoE

3. glutamate-1-semialdehyde aminotransferase, EC 5.4.3.8
   L-Glutamate 1-semialdehyde <-> 5-Amino-4-oxopentanoate  (cytoplasm)
   Genes: hemL

4. Porphobilinogen Synthase, EC 4.2.1.24
   2 5-Amino-4-oxopentanoate -> 2 H2O + H+ + Porphobilinogen  (cytoplasm)
   Genes: hemB

5. Hydroxymethylbilane Synthase, EC 2.5.1.61, 4.3.1.8
   H2O + 4 Porphobilinogen -> Hydroxymethylbilane + 4 Ammonium  (cytoplasm)
   Genes: hemC

6. Uroporphyrinogen-Iii Synthase, EC 4.2.1.75
   Hydroxymethylbilane -> H2O + Uroporphyrinogen III  (cytoplasm)
   Genes: hemD

7. Uroporphyrinogen Decarboxylase (Uroporphyrinogen Iii), EC 4.1.1.37
   4 H+ + Uroporphyrinogen III -> 4 CO2 + Coproporphyrinogen III  (cytoplasm)
   Genes: hemE

8. Coproporphyrinogen Oxidase (O2 Required), EC 1.3.3.3
   Coproporphyrinogen III + 2 H+ + O2 -> 2 CO2 + 2 H2O + Protoporphyrinogen IX  (cytoplasm)
   Genes: hemF

9. uroporphyrinogen decarboxylase (uroporphyrinogen I), EC 4.1.1.37
   UroporphyrinogenI + 4 H+ -> 4 CO2 + Coproporphyrinogen I  (cytoplasm)
   Genes: hemE

Genes: hemF, hemH, hemL, cyoE, hemC, hemB, hemD, hemE